Clusters of the STRING functional association network
Organism: Lactuca sativa
Each line gives the genes, then the name.

LSAT_6X44180, LSAT_6X24740, LSAT_9X100280, LSAT_5X144400, LSAT_5X144460, LSAT_5X150900, LSAT_5X151121, LSAT_5X151081, LSAT_5X150501, LSAT_5X151141, LSAT_1X64420, LSAT_3X55981, LSAT_4X109320, LSAT_2X58701, LSAT_4X12381, LSAT_6X94680, LSAT_6X94601, LSAT_6X94641, LSAT_6X94581, LSAT_7X80360, LSAT_8X35060, LSAT_8X47701, LSAT_6X7060, LSAT_5X105980, LSAT_4X11020 -> Mixed, incl. 14-3-3 protein, conserved site, and Xyloglucan:xyloglucosyl transferase activity
LSAT_6X44180, LSAT_6X24740, LSAT_9X100280, LSAT_5X144400, LSAT_5X150900, LSAT_5X151121, LSAT_5X151081, LSAT_5X150501, LSAT_1X64420, LSAT_3X55981, LSAT_4X109320, LSAT_2X58701, LSAT_4X12381, LSAT_6X94581, LSAT_7X80360, LSAT_8X35060, LSAT_8X47701, LSAT_6X7060, LSAT_5X105980, LSAT_4X11020 -> Mixed, incl. 14-3-3 protein, conserved site, and Xyloglucan:xyloglucosyl transferase activity
LSAT_6X44180, LSAT_6X24740, LSAT_9X100280, LSAT_5X150900, LSAT_5X151121, LSAT_5X151081, LSAT_1X64420, LSAT_4X109320, LSAT_4X12381, LSAT_7X80360, LSAT_8X35060, LSAT_8X47701, LSAT_6X7060, LSAT_5X105980, LSAT_4X11020 -> Mixed, incl. 14-3-3 protein, conserved site, and Xyloglucan:xyloglucosyl transferase activity
LSAT_6X24740, LSAT_1X64420, LSAT_4X109320, LSAT_7X80360, LSAT_6X7060, LSAT_5X105980 -> Mixed, incl. Peptidase S54, rhomboid, and Xyloglucan:xyloglucosyl transferase activity
LSAT_6X39720, LSAT_4X51560, LSAT_2X29280, LSAT_5X3260, LSAT_4X49401, LSAT_3X35960, LSAT_7X25281, LSAT_8X43261, LSAT_9X99020, LSAT_3X130281, LSAT_4X149681 -> Mixed, incl. Histone peptidyl-prolyl isomerization, and BZR family
LSAT_6X44180, LSAT_9X100280, LSAT_5X151121, LSAT_5X151081, LSAT_4X11020 -> Mixed, incl. 14-3-3 protein, conserved site, and Glycoside hydrolase, family 16, active site
LSAT_2X29280, LSAT_4X49401, LSAT_7X25281, LSAT_8X43261, LSAT_9X99020, LSAT_4X149681 -> Histone peptidyl-prolyl isomerization, and BZR family
LSAT_9X104481, LSAT_9X104441, LSAT_9X104401, LSAT_7X87720, LSAT_1X68441, LSAT_5X111660, LSAT_7X21860, LSAT_2X68981, LSAT_2X86961, LSAT_0X13921, LSAT_5X123120, LSAT_5X19740, LSAT_7X96001, LSAT_1X120500, LSAT_2X101400, LSAT_4X50981 -> Cytochrome b561 and DOMON domain-containing protein, and GDSL lipase/esterase-like, plant
LSAT_9X104441, LSAT_7X87720, LSAT_1X68441, LSAT_5X111660, LSAT_2X68981, LSAT_2X86961, LSAT_0X13921, LSAT_5X19740, LSAT_7X96001, LSAT_2X101400 -> Mixed, incl. Cytochrome b561 and DOMON domain-containing protein, and Cysteine-rich secretory protein-related
LSAT_1X68441, LSAT_2X68981, LSAT_2X86961, LSAT_5X19740, LSAT_2X101400 -> GDSL lipase/esterase-like, plant, and Peroxidase, active site
LSAT_3X10720, LSAT_8X14100, LSAT_2X23540, LSAT_2X99080, LSAT_6X83961 -> Abscission, and Programmed cell death
LSAT_6X44501, LSAT_2X77680, LSAT_7X90700, LSAT_7X90580, LSAT_7X15400, LSAT_7X15300, LSAT_7X16380, LSAT_7X15340, LSAT_7X15460, LSAT_9X92180, LSAT_2X134520, LSAT_0X15181, LSAT_5X49441, LSAT_6X380, LSAT_5X96241, LSAT_5X96161, LSAT_5X96221, LSAT_5X96201, LSAT_5X96340, LSAT_2X6800, LSAT_3X52020, LSAT_9X119641, LSAT_9X123601, LSAT_9X122021, LSAT_9X123581, LSAT_7X43260, LSAT_7X67221, LSAT_0X31960, LSAT_8X19220, LSAT_2X87320, LSAT_9X13320, LSAT_9X39781, LSAT_9X7741, LSAT_0X4900, LSAT_8X162041, LSAT_4X104400, LSAT_5X188020, LSAT_3X24741, LSAT_9X99361, LSAT_2X106941, LSAT_6X113360, LSAT_6X59181, LSAT_7X114381, LSAT_7X114360, LSAT_4X77561, LSAT_9X125141, LSAT_9X125101, LSAT_3X93281, LSAT_8X97821, LSAT_1X129340, LSAT_5X30301, LSAT_3X15001, LSAT_5X95221 -> Mixed, incl. Stigma-specific protein Stig1, and Blue (type 1) copper protein, binding site
LSAT_6X44501, LSAT_2X77680, LSAT_7X90700, LSAT_7X90580, LSAT_7X15400, LSAT_7X16380, LSAT_7X15340, LSAT_7X15460, LSAT_9X92180, LSAT_0X15181, LSAT_5X96241, LSAT_5X96161, LSAT_5X96221, LSAT_5X96201, LSAT_5X96340, LSAT_3X52020, LSAT_9X123601, LSAT_9X122021, LSAT_9X123581, LSAT_7X43260, LSAT_7X67221, LSAT_2X87320, LSAT_8X162041, LSAT_4X104400, LSAT_5X188020, LSAT_9X99361, LSAT_6X113360, LSAT_7X114381, LSAT_7X114360, LSAT_9X125141, LSAT_9X125101, LSAT_3X93281, LSAT_1X129340, LSAT_3X15001, LSAT_5X95221 -> Mixed, incl. Cell-matrix adhesion, and Blue (type 1) copper protein, binding site
LSAT_2X77680, LSAT_7X90700, LSAT_7X90580, LSAT_7X15400, LSAT_7X16380, LSAT_7X15340, LSAT_7X15460, LSAT_9X92180, LSAT_5X96241, LSAT_5X96161, LSAT_5X96221, LSAT_5X96201, LSAT_5X96340, LSAT_9X123601, LSAT_9X122021, LSAT_9X123581, LSAT_2X87320, LSAT_4X104400, LSAT_5X188020, LSAT_9X99361, LSAT_6X113360, LSAT_7X114381, LSAT_7X114360, LSAT_9X125141, LSAT_9X125101, LSAT_3X93281, LSAT_1X129340, LSAT_3X15001, LSAT_5X95221 -> Mixed, incl. Cell-matrix adhesion, and Powdery mildew resistance protein, RPW8 domain
LSAT_2X77680, LSAT_7X15400, LSAT_7X16380, LSAT_7X15340, LSAT_7X15460, LSAT_9X92180, LSAT_9X123601, LSAT_9X122021, LSAT_9X123581, LSAT_2X87320, LSAT_4X104400, LSAT_9X99361, LSAT_6X113360, LSAT_7X114381, LSAT_7X114360, LSAT_9X125141, LSAT_9X125101, LSAT_3X93281, LSAT_1X129340, LSAT_3X15001 -> Cell-matrix adhesion, and Powdery mildew resistance protein, RPW8 domain
LSAT_7X90700, LSAT_7X90580, LSAT_5X96161, LSAT_5X188020, LSAT_5X95221 -> Defensin, plant, and Blue (type 1) copper protein, binding site
LSAT_6X44501, LSAT_0X15181, LSAT_3X52020, LSAT_7X43260, LSAT_7X67221, LSAT_8X162041 -> Mixed, incl. Endosulphine, and Non-membrane spanning protein tyrosine kinase activity
LSAT_2X134520, LSAT_6X380, LSAT_2X6800, LSAT_9X119641, LSAT_0X31960, LSAT_8X19220, LSAT_9X13320, LSAT_9X39781, LSAT_9X7741, LSAT_2X106941, LSAT_6X59181, LSAT_4X77561, LSAT_5X30301 -> KH domain-containing BBP-like, and KSRP (KHSRP) binds and destabilizes mRNA
LSAT_2X134520, LSAT_9X119641, LSAT_0X31960, LSAT_9X13320, LSAT_9X39781, LSAT_9X7741, LSAT_4X77561, LSAT_5X30301 -> KH domain-containing BBP-like, and KH domain
LSAT_8X82780, LSAT_5X74361, LSAT_3X123001, LSAT_2X117661, LSAT_7X12240, LSAT_8X16060 -> Mixed, incl. Glutamine transport, and START domain
LSAT_8X70460, LSAT_1X5301, LSAT_8X149721, LSAT_5X119861, LSAT_2X75300, LSAT_8X5540, LSAT_7X101481 -> Mixed, incl. Polyadenylate-binding protein-interacting protein 5/6/7, CUE domain, and CID8-like protein, RNA recognition motif 2
LSAT_9X91720, LSAT_9X31181, LSAT_1X92860, LSAT_0X37300, LSAT_2X4281, LSAT_8X49000 -> NACHT domain, and NB-ARC domain
LSAT_5X147561, LSAT_2X114141, LSAT_8X45340, LSAT_8X98681, LSAT_9X7541, LSAT_4X23861, LSAT_3X56640, LSAT_6X37661, LSAT_7X93820, LSAT_9X38780, LSAT_5X187641, LSAT_8X5280, LSAT_7X16941, LSAT_7X86221 -> Mixed, incl. Prolyl 4-hydroxylase, alpha subunit, and Phytolongin
LSAT_9X7541, LSAT_4X23861, LSAT_3X56640, LSAT_7X93820, LSAT_5X187641 -> Prolyl 4-hydroxylase, alpha subunit, and Glycine rich protein
LSAT_5X147561, LSAT_2X114141, LSAT_8X45340, LSAT_8X98681, LSAT_6X37661, LSAT_9X38780, LSAT_8X5280 -> Mixed, incl. Phytolongin, and Copper-dependent monooxygenases, DOMON domain
LSAT_6X30461, LSAT_5X146141, LSAT_6X50740, LSAT_8X58880, LSAT_8X58860, LSAT_6X4040, LSAT_2X69361, LSAT_4X184801, LSAT_1X110800, LSAT_5X96640, LSAT_3X28860, LSAT_3X67081, LSAT_4X76400, LSAT_5X166500, LSAT_8X12560, LSAT_7X91341, LSAT_3X24160, LSAT_2X108781, LSAT_4X43480, LSAT_2X71700, LSAT_7X5201, LSAT_8X42221, LSAT_8X160521, LSAT_4X105901, LSAT_5X33620, LSAT_8X57420, LSAT_2X120401, LSAT_8X3921, LSAT_8X3941, LSAT_2X80881, LSAT_7X95260, LSAT_9X4681, LSAT_0X17341, LSAT_5X189400 -> Mixed, incl. RNA-binding protein ZFP36-like, and IAA-Ala conjugate hydrolase activity
LSAT_5X146141, LSAT_6X50740, LSAT_8X58880, LSAT_8X58860, LSAT_6X4040, LSAT_2X69361, LSAT_1X110800, LSAT_5X96640, LSAT_3X67081, LSAT_4X76400, LSAT_5X166500, LSAT_8X12560, LSAT_7X91341, LSAT_2X71700, LSAT_7X5201, LSAT_8X42221, LSAT_4X105901, LSAT_8X57420, LSAT_2X120401, LSAT_2X80881, LSAT_7X95260 -> Mixed, incl. RNA-binding protein ZFP36-like, and High mobility group protein HMGA
LSAT_5X146141, LSAT_6X50740, LSAT_8X58880, LSAT_8X58860, LSAT_1X110800, LSAT_3X67081, LSAT_5X166500, LSAT_8X12560, LSAT_7X91341, LSAT_2X71700, LSAT_7X5201, LSAT_8X42221, LSAT_4X105901, LSAT_8X57420, LSAT_2X120401, LSAT_2X80881 -> RNA-binding protein ZFP36-like, and LIM domain
LSAT_6X50740, LSAT_8X58880, LSAT_8X58860, LSAT_1X110800, LSAT_8X42221, LSAT_4X105901, LSAT_8X57420, LSAT_2X80881 -> RNA-binding protein ZFP36-like
LSAT_5X146141, LSAT_3X67081, LSAT_5X166500, LSAT_2X71700, LSAT_7X5201, LSAT_2X120401 -> Mixed, incl. SLC35B1-4/HUT1, and Expansin
LSAT_6X30461, LSAT_4X184801, LSAT_3X28860, LSAT_3X24160, LSAT_2X108781, LSAT_4X43480, LSAT_8X160521, LSAT_5X33620, LSAT_8X3921, LSAT_8X3941, LSAT_9X4681, LSAT_0X17341, LSAT_5X189400 -> Mixed, incl. IAA-Ala conjugate hydrolase activity, and LOG2-like, modified RING finger, C3HC5-type
LSAT_6X30461, LSAT_4X184801, LSAT_3X24160, LSAT_2X108781, LSAT_5X33620, LSAT_0X17341, LSAT_5X189400 -> LOG2-like, modified RING finger, C3HC5-type, and Zinc finger, CCCH-type superfamily
LSAT_3X28860, LSAT_4X43480, LSAT_8X160521, LSAT_8X3941, LSAT_9X4681 -> IAA-Ala conjugate hydrolase activity
LSAT_6X43121, LSAT_6X42460, LSAT_4X20480, LSAT_5X183281, LSAT_0X5400, LSAT_8X66320, LSAT_6X28960, LSAT_7X45180, LSAT_9X113520, LSAT_4X86861, LSAT_8X166400, LSAT_2X133981, LSAT_5X561, LSAT_3X48581, LSAT_8X46361, LSAT_2X131621, LSAT_3X48061, LSAT_5X150061, LSAT_5X95820, LSAT_5X117101, LSAT_5X66821, LSAT_6X16560, LSAT_2X112381, LSAT_9X11321, LSAT_9X9741, LSAT_5X158220, LSAT_3X2600, LSAT_5X191280, LSAT_1X61320, LSAT_2X108280, LSAT_0X44361, LSAT_5X8301, LSAT_6X113381, LSAT_7X79220, LSAT_6X109600, LSAT_7X114141, LSAT_3X129201, LSAT_4X88940, LSAT_6X7481, LSAT_0X580, LSAT_7X94440, LSAT_0X29921, LSAT_2X96860, LSAT_0X15901, LSAT_2X50980, LSAT_4X169500, LSAT_2X48221, LSAT_2X136760, LSAT_4X53041, LSAT_1X30920, LSAT_7X18580, LSAT_6X90481, LSAT_7X14040 -> Mixed, incl. Magnesium transporter MRS2-like, and SPX domain
LSAT_6X43121, LSAT_4X20480, LSAT_5X183281, LSAT_0X5400, LSAT_8X66320, LSAT_6X28960, LSAT_7X45180, LSAT_2X133981, LSAT_5X561, LSAT_3X48581, LSAT_5X95820, LSAT_2X112381, LSAT_9X11321, LSAT_5X158220, LSAT_3X2600, LSAT_1X61320, LSAT_0X44361, LSAT_7X114141, LSAT_3X129201, LSAT_4X88940, LSAT_6X7481, LSAT_0X580, LSAT_7X94440, LSAT_0X29921, LSAT_0X15901, LSAT_4X169500, LSAT_2X48221, LSAT_4X53041, LSAT_7X18580, LSAT_6X90481, LSAT_7X14040 -> Mixed, incl. SPX domain, and PHR1-like
LSAT_4X20480, LSAT_5X183281, LSAT_8X66320, LSAT_7X45180, LSAT_5X95820, LSAT_2X112381, LSAT_9X11321, LSAT_5X158220, LSAT_3X2600, LSAT_1X61320, LSAT_3X129201, LSAT_4X88940, LSAT_0X580, LSAT_7X94440, LSAT_4X169500, LSAT_2X48221, LSAT_4X53041, LSAT_6X90481 -> SPX domain, and PHR1-like
LSAT_5X183281, LSAT_8X66320, LSAT_7X45180, LSAT_5X95820, LSAT_9X11321, LSAT_5X158220, LSAT_1X61320, LSAT_3X129201, LSAT_4X88940, LSAT_0X580, LSAT_7X94440 -> SPX domain-containing protein, and PHR1-like
LSAT_8X66320, LSAT_5X95820, LSAT_9X11321, LSAT_5X158220, LSAT_3X129201, LSAT_7X94440 -> Mixed, incl. SPX domain-containing protein, and EXS family
LSAT_5X183281, LSAT_7X45180, LSAT_1X61320, LSAT_4X88940, LSAT_0X580 -> SPX domain-containing protein, and PHR1-like
LSAT_9X22700, LSAT_1X112881, LSAT_5X111761, LSAT_4X130641, LSAT_4X64620, LSAT_3X85221, LSAT_2X70300, LSAT_4X183620, LSAT_6X9040, LSAT_8X108741, LSAT_1X13281, LSAT_2X109460, LSAT_3X39660, LSAT_1X27520, LSAT_5X68521, LSAT_4X154740, LSAT_1X40220, LSAT_9X6521, LSAT_4X93920, LSAT_7X7481, LSAT_5X14961, LSAT_5X107300, LSAT_5X10461, LSAT_6X112340 -> Mixed, incl. RQC complex, and CD2 antigen cytoplasmic tail-binding protein 2/Lin1
